A KEGG organism pathway
Organism: Drosophila miranda (Eukaryotes > Animals > Insects > Diptera)
The steps and any description are KEGG's general ones. This genome's genes are matched to them by orthology.

## Reactions
cis-4-Hydroxy-D-proline => 1-Pyrroline-4-hydroxy-2-carboxylate. cis-4-Hydroxy-D-proline + Oxygen <=> 1-Pyrroline-4-hydroxy-2-carboxylate + Hydrogen peroxide (R04221, EC 1.4.3.3). Catalysed by D-amino-acid oxidase: Daao2 (108164204).
D-Ornithine => 5-Amino-2-oxopentanoic acid. D-Ornithine + H2O + Oxygen <=> 5-Amino-2-oxopentanoic acid + Ammonia + Hydrogen peroxide (R02457, EC 1.4.3.3). Catalysed by D-amino-acid oxidase: Daao2.
D-Arginine => 5-Guanidino-2-oxopentanoate. D-Arginine + H2O + Oxygen <=> 5-Guanidino-2-oxopentanoate + Ammonia + Hydrogen peroxide (R02923, EC 1.4.3.3). Catalysed by D-amino-acid oxidase: Daao2.
D-Aspartate => Oxaloacetate. D-Aspartate + H2O + Oxygen <=> Oxaloacetate + Ammonia + Hydrogen peroxide (R00359, EC 1.4.3.1). Catalysed by D-aspartate oxidase: 108159619, 117187825.
D-Glutamine => D-Glutamate. D-Glutamine + H2O <=> D-Glutamate + Ammonia (R01579, EC 3.5.1.2). Catalysed by glutaminase: 108159167.
D-Proline => 1-Pyrroline-2-carboxylate. D-Proline + Oxygen <=> 1-Pyrroline-2-carboxylate + Hydrogen peroxide (R02894, EC 1.4.3.3). Catalysed by D-amino-acid oxidase: Daao2.

The pathway described above: D-Amino acid metabolism - Drosophila miranda
KEGG pathway dmn00470
Class: Metabolism > Metabolism of other amino acids
